Disassembly of the destruction complex and recruitment of AXIN to the membrane

Organism: Drosophila melanogaster
Source: Reactome R-DME-4641262; GO: canonical Wnt signaling pathway (GO:0060070)

Inferred computationally, by protein orthology, from the curated human pathway; names of forms and residue numbers follow that pathway's proteins.

Part of: TCF dependent signaling in response to WNT

References, PMID: 22363759, 18234723, 10647780, 14731402, 10421629, 17318175, 15084453, 15459103, 19619488, 10581160, 19759537, 16341017, 14551908, 11336703, 17569865

Steps in order:

1. DVL recruits GSK3beta:AXIN1 to the receptor complex
Reaction: WNT:FZD:LRP5/6:DVL [plasma membrane] + GSK3B:AXIN1 [cytosol] -> WNT:FZD:LRP5/6:DVL:AXIN:GSK3B [plasma membrane]
Where:
  WNT:FZD:LRP5/6:DVL = complex of phospho-dsh(1-695) {2 x phosphorylated residue}, WNT:FZD:LRP5/6
  WNT:FZD:LRP5/6 = complex of arr, canonical WNTs, fz(70-647)
  canonical WNTs = any of N4GlycoAsn-PalmS WNT1 (wg), N4GlycoAsn-PalmS WNT8A (wntD)
  N4GlycoAsn-PalmS WNT1 (wg): with N4-glycosyl-L-asparagine, O-palmitoleyl-L-serine at 224
  N4GlycoAsn-PalmS WNT8A (wntD): with N4-glycosyl-L-asparagine, O-palmitoleyl-L-serine at 186
  GSK3B:AXIN1 = complex of Homologues of GSK3B, Axn
  Homologues of GSK3B = any of GSK3B (sgg), GSK3B (gskt)
  WNT:FZD:LRP5/6:DVL:AXIN:GSK3B = complex of WNT:FZD:LRP5/6:DVL, GSK3B:AXIN1
References, PMID: 18077588, 17529994, 11336703, 17569865
Followed by: step 2

2. Phosphorylation of LRP5/6 cytoplasmic domain by membrane-associated GSK3beta
Reaction: 5 ATP [cytosol] + WNT:FZD:LRP5/6:DVL:AXIN:GSK3B [plasma membrane] -> WNT:FZD:p5S/T-LRP5/6:DVL:AXIN:GSK3B [plasma membrane] + 5 ADP [cytosol]
Catalyst: WNT:FZD:LRP5/6:DVL:AXIN:GSK3B [plasma membrane], protein serine/threonine kinase activity (active unit: Homologues of GSK3B) (EC 2.7.11.-)
Where:
  WNT:FZD:p5S/T-LRP5/6:DVL:AXIN:GSK3B = complex of phospho-dsh(1-695) {2 x phosphorylated residue}, phospho-arr, GSK3B:AXIN1, canonical WNTs, fz(70-647)
  phospho-arr: with 3 x O-phospho-L-serine, 2 x O-phospho-L-threonine
References, PMID: 15084453, 16341017, 14731402, 18362152

Participating genes (8): Axn, arr, dsh, fz, gskt, sgg, wg, wntD